IMP biosynthesis via salvage pathway in Thalictrum thalictroides

Class: Purine metabolism. Proteins placed by automatic annotation (unreviewed entries).

Sub-pathway: IMP from AMP
Step 1 of 1: AMP deaminase (EC 3.5.4.6). Genes: FRX31_018745 (A0A7J6W4D2), FRX31_004822 (A0A7J6XB56)
  AMP + H2O + H(+) = IMP + NH4(+) [RHEA:14777]

Sub-pathway: IMP from hypoxanthine
Step 1 of 1: hypoxanthine phosphoribosyltransferase (EC 2.4.2.8). Genes: FRX31_020964 (A0A7J6VXQ7)
  IMP + diphosphate = hypoxanthine + 5-phospho-alpha-D-ribose 1-diphosphate [RHEA:17973]

Not placed at a step:
Other members. Genes: FRX31_033125 (A0A7J6UXZ4), FRX31_004825 (A0A7J6X9J4)
